Carnitine biosynthesis in Alectura lathami

Class: Amine and polyamine biosynthesis. Proteins placed by automatic annotation (unreviewed entries).

Member: trimethyllysine dioxygenase (EC 1.14.11.8). Genes: Tmlhe (ALELAT_R11017, A0A7L0W872)
  N(6),N(6),N(6)-trimethyl-L-lysine + 2-oxoglutarate + O2 = (3S)-3-hydroxy-N(6),N(6),N(6)-trimethyl-L-lysine + succinate + CO2 [RHEA:14181]
Member: gamma-butyrobetaine dioxygenase (EC 1.14.11.1). Genes: Bbox1 (ALELAT_R00855, A0A7L0WNB9)
  4-(trimethylamino)butanoate + 2-oxoglutarate + O2 = carnitine + succinate + CO2 [RHEA:24028]
